Organism: Triticum aestivum
Source: MapMan bin assignment (PLAZA 5.0)

Genes assigned to this bin (6):
- LOC123169034 (protein FATTY ACID EXPORT 5)
- LOC123152186 (protein FATTY ACID EXPORT 5)
- LOC123190729 (protein FATTY ACID EXPORT 7)
- LOC123054889 (protein FATTY ACID EXPORT 7)
- LOC123047063 (protein FATTY ACID EXPORT 7)
- LOC123161451 (protein FATTY ACID EXPORT 5)

MapMan bin: Solute transport > carrier-mediated transport > fatty acid transporter (FAX)
Identifier: 24.2.21
Parent bin: Solute transport > carrier-mediated transport
